A KEGG organism pathway
Organism: Paramicrobacterium chengjingii (Prokaryotes > Bacteria > Actinomycetota > Paramicrobacterium)
Genes are placed on KEGG's reference pathway by orthology. The organism may not use every step.

## Reactions
- 7-Methyl-3-oxo-6-octenoyl-CoA => 5-Methylhex-4-enoyl-CoA. 7-Methyl-3-oxo-6-octenoyl-CoA + CoA <=> 5-Methylhex-4-enoyl-CoA + Acetyl-CoA (R08091, EC 2.3.1.16). Catalysed by acetyl-CoA acyltransferase: HCR76_08490.
- (2E)-5-Methylhexa-2,4-dienoyl-CoA => 3-Hydroxy-5-methylhex-4-enoyl-CoA. (2E)-5-Methylhexa-2,4-dienoyl-CoA + H2O <=> 3-Hydroxy-5-methylhex-4-enoyl-CoA (R08093, EC 4.2.1.17). Catalysed by 3-hydroxyacyl-CoA dehydrogenase / enoyl-CoA hydratase / 3-hydroxybutyryl-CoA epimerase: HCR76_17135.
- 3-Hydroxy-5-methylhex-4-enoyl-CoA => 5-Methyl-3-oxo-4-hexenoyl-CoA. 3-Hydroxy-5-methylhex-4-enoyl-CoA + NAD+ <=> 5-Methyl-3-oxo-4-hexenoyl-CoA + NADH + H+ (R08094, EC 1.1.1.35). Catalysed by 3-hydroxyacyl-CoA dehydrogenase / enoyl-CoA hydratase / 3-hydroxybutyryl-CoA epimerase: HCR76_17135.
- 5-Methyl-3-oxo-4-hexenoyl-CoA => 3-Methylcrotonyl-CoA. 5-Methyl-3-oxo-4-hexenoyl-CoA + CoA <=> 3-Methylcrotonyl-CoA + Acetyl-CoA (R08095, EC 2.3.1.16). Catalysed by acetyl-CoA acyltransferase: HCR76_08490.
- cis-2-Methyl-5-isopropylhexa-2,5-dienoyl-CoA => 3-Hydroxy-2,6-dimethyl-5-methylene-heptanoyl-CoA. cis-2-Methyl-5-isopropylhexa-2,5-dienoyl-CoA + H2O <=> 3-Hydroxy-2,6-dimethyl-5-methylene-heptanoyl-CoA (R06411, EC 4.2.1.17). Catalysed by 3-hydroxyacyl-CoA dehydrogenase / enoyl-CoA hydratase / 3-hydroxybutyryl-CoA epimerase: HCR76_17135.
- trans-2-Methyl-5-isopropylhexa-2,5-dienoyl-CoA => 3-Hydroxy-2,6-dimethyl-5-methylene-heptanoyl-CoA. trans-2-Methyl-5-isopropylhexa-2,5-dienoyl-CoA + H2O <=> 3-Hydroxy-2,6-dimethyl-5-methylene-heptanoyl-CoA (R06412, EC 4.2.1.17). Catalysed by 3-hydroxyacyl-CoA dehydrogenase / enoyl-CoA hydratase / 3-hydroxybutyryl-CoA epimerase: HCR76_17135.
- Links (R)-(+)-Citronellal and Citronellate. (R)-(+)-Citronellal + NAD+ + H2O <=> Citronellate + NADH + H+ (R08087, EC 1.2.1.-). Catalysed by citronellol/citronellal dehydrogenase: HCR76_01300.
- Links (S)-(-)-Citronellal and Citronellate. (S)-(-)-Citronellal + NAD+ + H2O <=> Citronellate + NADH + H+ (R08096, EC 1.2.1.-). Catalysed by citronellol/citronellal dehydrogenase: HCR76_01300.
- Links beta-Citronellol and (R)-(+)-Citronellal. beta-Citronellol + NAD+ <=> (R)-(+)-Citronellal + NADH + H+ (R10125, EC 1.1.1.-). Catalysed by citronellol/citronellal dehydrogenase: HCR76_01300.
- Links (-)-Citronellol and (S)-(-)-Citronellal. (-)-Citronellol + NAD+ <=> (S)-(-)-Citronellal + NADH + H+ (R10126, EC 1.1.1.-). Catalysed by citronellol/citronellal dehydrogenase: HCR76_01300.

The pathway described above: Pinene, camphor and geraniol degradation - Paramicrobacterium chengjingii
KEGG pathway mchn00907
Class: Metabolism > Metabolism of terpenoids and polyketides
